# Cell cycle organisation > cell cycle control > cyclin-dependent regulation > cyclin-dependent protein kinase complex > catalytic component CDKA

Organism: Avicennia marina
Source: MapMan bin assignment (PLAZA 5.0)

Genes assigned to this bin (3):
- MSTRG.11684
- MSTRG.11685
- MSTRG.14031

Identifier: 13.1.1.2.1
Parent bin: Cell cycle organisation > cell cycle control > cyclin-dependent regulation > cyclin-dependent protein kinase complex
